MapMan bin: Solute transport > primary active transport > V-type ATPase complex > peripheral V1 subcomplex > subunit H
Species: Aegilops tauschii
Database: MapMan bin assignment (PLAZA 5.0)
Identifier: 24.1.1.2.8
Parent bin: Solute transport > primary active transport > V-type ATPase complex > peripheral V1 subcomplex

Genes assigned to this bin (1):
- AET2Gv20447300
